XMP biosynthesis via de novo pathway in Roseovarius pacificus

Class: Purine metabolism. Proteins placed by automatic annotation (unreviewed entries).

Sub-pathway: XMP from IMP
Step 1 of 1: IMP dehydrogenase (EC 1.1.1.205). Genes: guaB (SAMN05444398_101240, A0A1M6X1G1)
  IMP + NAD(+) + H2O = XMP + NADH + H(+) [RHEA:11708]
